Organism: Setaria viridis
Source: MapMan bin assignment (PLAZA 5.0)

Pre-40S nuclear assembly (30):
- LOC117839453 (uncharacterized LOC117839453)
- Sevir.7G225900
- LOC117840075 (uncharacterized protein C57A7.06)
- LOC117850388 (bystin)
- LOC117852135 (probable U3 small nucleolar RNA-associated protein 7)
- LOC117865017 (protein SLOW WALKER 1)
- LOC117833083 (M phase phosphoprotein 10)
- LOC117837541 (U3 snoRNP-associated protein-like YAOH)
- LOC117842475 (DEAD-box ATP-dependent RNA helicase 36)
- LOC117865099 (uncharacterized protein At3g06530)
- LOC117843800 (uncharacterized LOC117843800)
- LOC117846002 (adenylate kinase isoenzyme 6 homolog)
- LOC117860583 (uncharacterized LOC117860583)
- LOC117855086 (probable U3 small nucleolar RNA-associated protein 11)
- LOC117840967 (uncharacterized LOC117840967)
- LOC117854053 (U3 small nucleolar RNA-associated protein 21 homolog)
- LOC117849777 (periodic tryptophan protein 2)
- LOC117837439 (WD repeat-containing protein PCN)
- LOC117836493 (uncharacterized LOC117836493)
- LOC117855602 (uncharacterized LOC117855602)
- LOC117857612 (probable U3 small nucleolar RNA-associated protein 7)
- LOC117852924 (uncharacterized LOC117852924)
- LOC117864139 (M phase phosphoprotein 10)
- LOC117864458 (uncharacterized LOC117864458)
- LOC117861473 (uncharacterized LOC117861473)
- LOC117850311 (U3 small nucleolar ribonucleoprotein protein IMP3-like)
- LOC117853929 (U3 small nucleolar RNA-associated protein 18 homolog)
- LOC117838579 (adenylate kinase isoenzyme 6 homolog)
- LOC117865098 (protein TORMOZ EMBRYO DEFECTIVE)
- LOC117843541 (rRNA biogenesis protein RRP5)

Pre-40S nuclear export (4):
- LOC117857907 (serine/threonine-protein kinase rio2)
- LOC117835103 (uncharacterized LOC117835103)
- LOC117857596 (uncharacterized LOC117857596)
- LOC117845021 (uncharacterized LOC117845021)

MapMan bin: Protein biosynthesis > ribosome biogenesis > small ribosomal subunit (SSU) > SSU processome
Identifier: 17.1.3.2
Parent bin: Protein biosynthesis > ribosome biogenesis > small ribosomal subunit (SSU)
Child terms with annotated genes: Protein biosynthesis > ribosome biogenesis > small ribosomal subunit (SSU) > SSU processome > pre-40S ribosomal subunit nuclear assembly (30); Protein biosynthesis > ribosome biogenesis > small ribosomal subunit (SSU) > SSU processome > pre-40S ribosomal subunit nuclear export (4)
